# Sulfur relay system - Telopea speciosissima (New South Wales waratah)
KEGG pathway tss04122
Organism: Telopea speciosissima (New South Wales waratah) (Eukaryotes > Plants > Eudicots > Protea family)
The steps and any description are KEGG's general ones. This genome's genes are matched to them by orthology.
Class: Genetic Information Processing > Folding, sorting and degradation

Interactions and regulation (reference wiring, genes placed by orthology):
Key: -> activation, -| inhibition, => induced expression, =| repressed expression, --- binding, -+- dissociation, ..> indirect effect, -/- lost interaction, ... state change.
122641903 [iscS]/122662004 [iscS] -> 122640850 [TST]/122652066 [TST]
122640850 [TST]/122652066 [TST] -> 122642778 [MOCS3]
122661728 [CTU1] -> 122641067 [CTU2]
122641903 [iscS]/122662004 [iscS] -> 122642778 [MOCS3]
122655167 [URM1]/122665336 [URM1] -> 122642778 [MOCS3]
122656008 [MOCS2B] --- 122642778 [MOCS3]; 122668937 [MOCS2A]

Genes:
122641903: cysteine desulfurase, mitochondrial-like [K04487; EC 2.8.1.7]
122662004: cysteine desulfurase, mitochondrial-like [K04487; EC 2.8.1.7]
122640850: thiosulfate/3-mercaptopyruvate sulfurtransferase 1, mitochondrial-like [K01011; EC 2.8.1.1, 2.8.1.2]
122652066: thiosulfate/3-mercaptopyruvate sulfurtransferase 1, mitochondrial-like isoform X1 [K01011; EC 2.8.1.1, 2.8.1.2]
122655167: ubiquitin-related modifier 1 homolog 2-like [K12161]
122665336: ubiquitin-related modifier 1 homolog 2-like [K12161]
122642778: adenylyltransferase and sulfurtransferase MOCS3 [K11996; EC 2.7.7.80, 2.8.1.11]
122661728: cytoplasmic tRNA 2-thiolation protein 1 [K14168; EC 2.7.7.-]
122641067: cytoplasmic tRNA 2-thiolation protein 2 [K14169]
122668937: molybdopterin synthase sulfur carrier subunit [K21232]
122656008: molybdopterin synthase catalytic subunit-like [K03635; EC 2.8.1.12]
122644211: GTP 3',8-cyclase, mitochondrial isoform X1 [K03639; EC 4.1.99.22]
122666147: cyclic pyranopterin monophosphate synthase, mitochondrial [K03637; EC 4.6.1.17]
